EMBL GEMs Parageobacillus caldoxylosilyticus NBRC 107762: Glycerophospholipid metabolism
Organism: Parageobacillus caldoxylosilyticus NBRC 107762
97 reactions and 14 genes.
The model file names no subsystems; reactions are grouped by the subsystem or pathway that their identifiers have in BiGG, VMH, KEGG or MetaCyc, so a group may be only a fragment of its pathway.

1. Acyl-(acyl carrier protein):phosphate acyltransferase (C12:0) (ACPPAT120)
   Dodecanoyl-ACP (n-C12:0ACP) + H+ + Phosphate => Acyl carrier protein + Dodecanoly-phosphate (n-C12:0)  (cytosol)
   Genes: WP_042407123.1

2. Acylphosphatase (C12:0) (APH120)
   Dodecanoly-phosphate (n-C12:0) + H2O => Dodecanoate (n-C12:0) + 2 H+ + Phosphate  (cytosol)
   Genes: BV455_RS06570

3. 2-acyl-glycerophospho-ethanolamine acyltransferase (n-C12:0) (2AGPEAT120)
   2-Acyl-sn-glycero-3-phosphoethanolamine (n-C12:0) + ATP + Dodecanoate (n-C12:0) => AMP + Phosphatidylethanolamine (didodecanoyl, n-C12:0) + Diphosphate  (cytosol)

4. 2-acyl-glycerophospho-glycerol acyltransferase (n-C12:0) (2AGPGAT120)
   2-Acyl-sn-glycero-3-phosphoglycerol (n-C12:0) + ATP + Dodecanoate (n-C12:0) => AMP + Phosphatidylglycerol (didodecanoyl, n-C12:0) + Diphosphate  (cytosol)

5. Acyl-(acyl carrier protein):phosphate acyltransferase (C14:0) (ACPPAT140)
   H+ + Myristoyl-ACP (n-C14:0ACP) + Phosphate => Acyl carrier protein + Tetradecanoyl-phosphate (n-C14:0)  (cytosol)
   Genes: WP_042407123.1

6. Acyl-phosphate:glycerol-3-phosphate acyltransferase (C14:0) (APG3PAT140)
   Glycerol 3-phosphate + Tetradecanoyl-phosphate (n-C14:0) => 1-tetradecanoyl-sn-glycerol 3-phosphate + H+ + Phosphate  (cytosol)
   Genes: plsY

7. 1-tetradecanoyl-sn-glycerol 3-phosphate O-acyltransferase (n-C14:0) (AGPAT140), EC 2.3.1.51
   1-tetradecanoyl-sn-glycerol 3-phosphate + Myristoyl-ACP (n-C14:0ACP) => Acyl carrier protein + 1,2-ditetradecanoyl-sn-glycerol 3-phosphate  (cytosol)

8. CDP-diacylglycerol synthetase (n-C14:0) (DASYN140), EC 2.7.7.41
   CTP + H+ + 1,2-ditetradecanoyl-sn-glycerol 3-phosphate => CDP-1,2-ditetradecanoylglycerol + Diphosphate  (cytosol)
   Genes: BV455_RS12760

9. Phosphatidylglycerol synthase (n-C14:0) (PGSA140)
   CDP-1,2-ditetradecanoylglycerol + Glycerol 3-phosphate => CMP + H+ + Phosphatidylglycerophosphate (ditetradecanoyl, n-C14:0)  (cytosol)

10. Phosphatidylglycerol phosphate phosphatase (n-C14:0) (PGPP140)
   H2O + Phosphatidylglycerophosphate (ditetradecanoyl, n-C14:0) => Phosphatidylglycerol (ditetradecanoyl, n-C14:0) + Phosphate  (cytosol)

11. Acylphosphatase (C14:0) (APH140)
   H2O + Tetradecanoyl-phosphate (n-C14:0) => 2 H+ + Phosphate + Tetradecanoate (n-C14:0)  (cytosol)
   Genes: BV455_RS06570

12. Acyl-(acyl carrier protein):phosphate acyltransferase (C14:1) (ACPPAT141)
   H+ + Phosphate + Cis-tetradec-7-enoyl-[acyl-carrier protein] (n-C14:1) => Acyl carrier protein + Tetradecanoyl-phosphate (n-C14:1)  (cytosol)
   Genes: WP_042407123.1

13. Acylphosphatase (C14:1) (APH141)
   H2O + Tetradecanoyl-phosphate (n-C14:1) => 2 H+ + Phosphate + Tetradecenoate (n-C14:1)  (cytosol)
   Genes: BV455_RS06570

14. 2-acyl-glycerophospho-ethanolamine acyltransferase (n-C14:1) (2AGPEAT141)
   2-Acyl-sn-glycero-3-phosphoethanolamine (n-C14:1) + ATP + Tetradecenoate (n-C14:1) => AMP + Phosphatidylethanolamine (ditetradec-7-enoyl, n-C14:1) + Diphosphate  (cytosol)

15. Acyl-(acyl carrier protein):phosphate acyltransferase (C16:0) (ACPPAT160)
   H+ + Palmitoyl-ACP (n-C16:0ACP) + Phosphate => Acyl carrier protein + Hexadecanoyl-phosphate (n-C16:0)  (cytosol)
   Genes: WP_042407123.1

16. Acyl-phosphate:glycerol-3-phosphate acyltransferase (C16:0) (APG3PAT160)
   Glycerol 3-phosphate + Hexadecanoyl-phosphate (n-C16:0) => 1-hexadecanoyl-sn-glycerol 3-phosphate + H+ + Phosphate  (cytosol)
   Genes: plsY

17. 1-hexadecanoyl-sn-glycerol 3-phosphate O-acyltransferase (n-C16:0) (AGPAT160), EC 2.3.1.51
   1-hexadecanoyl-sn-glycerol 3-phosphate + Palmitoyl-ACP (n-C16:0ACP) => Acyl carrier protein + 1,2-dihexadecanoyl-sn-glycerol 3-phosphate  (cytosol)
   Genes: WP_017436764.1

18. CDP-diacylglycerol synthetase (n-C16:0) (DASYN160), EC 2.7.7.41
   CTP + H+ + 1,2-dihexadecanoyl-sn-glycerol 3-phosphate => CDP-1,2-dihexadecanoylglycerol + Diphosphate  (cytosol)
   Genes: BV455_RS12760

19. Phosphatidylglycerol synthase (n-C16:0) (PGSA160), EC 2.7.8.5
   CDP-1,2-dihexadecanoylglycerol + Glycerol 3-phosphate => CMP + H+ + Phosphatidylglycerophosphate (dihexadecanoyl, n-C16:0)  (cytosol)

20. Phosphatidylglycerol phosphate phosphatase (n-C16:0) (PGPP160), EC 3.1.3.27
   H2O + Phosphatidylglycerophosphate (dihexadecanoyl, n-C16:0) => Phosphatidylglycerol (dihexadecanoyl, n-C16:0) + Phosphate  (cytosol)

21. Phosphatidylserine syntase (n-C16:0) (PSSA160), EC 2.7.8.8
   CDP-1,2-dihexadecanoylglycerol + L-Serine => CMP + H+ + Phosphatidylserine (dihexadecanoyl, n-C16:0)  (cytosol)
   Genes: WP_042406331.1

22. Phosphatidylserine decarboxylase (n-C16:0) (PSD160), EC 4.1.1.65
   H+ + Phosphatidylserine (dihexadecanoyl, n-C16:0) => CO2 + Phosphatidylethanolamine (dihexadecanoyl, n-C16:0)  (cytosol)

23. Acylphosphatase (C16:0) (APH160)
   H2O + Hexadecanoyl-phosphate (n-C16:0) => 2 H+ + Hexadecanoate (n-C16:0) + Phosphate  (cytosol)
   Genes: BV455_RS06570

24. Acyl-(acyl carrier protein):phosphate acyltransferase (C16:1) (ACPPAT161)
   H+ + Cis-hexadec-9-enoyl-[acyl-carrier protein] (n-C16:1) + Phosphate => Acyl carrier protein + Hexadecanoyl-phosphate (n-C16:1)  (cytosol)
   Genes: WP_042407123.1

25. Acyl-phosphate:glycerol-3-phosphate acyltransferase (C16:1) (APG3PAT161)
   Glycerol 3-phosphate + Hexadecanoyl-phosphate (n-C16:1) => 1-hexadec-9-enoyl-sn-glycerol 3-phosphate + H+ + Phosphate  (cytosol)
   Genes: plsY

26. 1-hexadec-7-enoyl-sn-glycerol 3-phosphate O-acyltransferase (n-C16:1) (AGPAT161), EC 2.3.1.51
   1-hexadec-9-enoyl-sn-glycerol 3-phosphate + Cis-hexadec-9-enoyl-[acyl-carrier protein] (n-C16:1) => Acyl carrier protein + 1,2-dihexadec-9-enoyl-sn-glycerol 3-phosphate  (cytosol)
   Genes: WP_017436764.1

27. CDP-diacylglycerol synthetase (n-C16:1) (DASYN161), EC 2.7.7.41
   CTP + H+ + 1,2-dihexadec-9-enoyl-sn-glycerol 3-phosphate => CDP-1,2-dihexadec-9-enoylglycerol + Diphosphate  (cytosol)
   Genes: BV455_RS12760

28. Phosphatidylglycerol synthase (n-C16:1) (PGSA161), EC 2.7.8.5
   CDP-1,2-dihexadec-9-enoylglycerol + Glycerol 3-phosphate => CMP + H+ + Phosphatidylglycerophosphate (dihexadec-9-enoyl, n-C16:1)  (cytosol)

29. Phosphatidylglycerol phosphate phosphatase (n-C16:1) (PGPP161), EC 3.1.3.27
   H2O + Phosphatidylglycerophosphate (dihexadec-9-enoyl, n-C16:1) => Phosphatidylglycerol (dihexadec-9-enoyl, n-C16:1) + Phosphate  (cytosol)

30. Acylphosphatase (C16:1) (APH161)
   H2O + Hexadecanoyl-phosphate (n-C16:1) => 2 H+ + Hexadecenoate (n-C16:1) + Phosphate  (cytosol)
   Genes: BV455_RS06570

31. Acyl-(acyl carrier protein):phosphate acyltransferase (C18:0) (ACPPAT180)
   H+ + Octadecanoyl-ACP (n-C18:0ACP) + Phosphate => Acyl carrier protein + Octadecanoyl-phosphate (n-C18:0)  (cytosol)
   Genes: WP_042407123.1

32. Acyl-phosphate:glycerol-3-phosphate acyltransferase (C18:0) (APG3PAT180)
   Glycerol 3-phosphate + Octadecanoyl-phosphate (n-C18:0) => 1-octadecanoyl-sn-glycerol 3-phosphate + H+ + Phosphate  (cytosol)
   Genes: plsY

33. 1-octadecanoyl-sn-glycerol 3-phosphate O-acyltransferase (n-C18:0) (AGPAT180), EC 2.3.1.51
   1-octadecanoyl-sn-glycerol 3-phosphate + Octadecanoyl-ACP (n-C18:0ACP) => Acyl carrier protein + 1,2-dioctadecanoyl-sn-glycerol 3-phosphate  (cytosol)
   Genes: WP_017436764.1

34. CDP-diacylglycerol synthetase (n-C18:0) (DASYN180), EC 2.7.7.41
   CTP + H+ + 1,2-dioctadecanoyl-sn-glycerol 3-phosphate => CDP-1,2-dioctadecanoylglycerol + Diphosphate  (cytosol)
   Genes: BV455_RS12760

35. Phosphatidylserine syntase (n-C18:0) (PSSA180), EC 2.7.8.8
   CDP-1,2-dioctadecanoylglycerol + L-Serine => CMP + H+ + Phosphatidylserine (dioctadecanoyl, n-C18:0)  (cytosol)
   Genes: WP_042406331.1

36. Phosphatidylserine decarboxylase (n-C18:0) (PSD180), EC 4.1.1.65
   H+ + Phosphatidylserine (dioctadecanoyl, n-C18:0) => CO2 + Phosphatidylethanolamine (dioctadecanoyl, n-C18:0)  (cytosol)

37. Acylphosphatase (C18:0) (APH180)
   H2O + Octadecanoyl-phosphate (n-C18:0) => 2 H+ + Octadecanoate (n-C18:0) + Phosphate  (cytosol)
   Genes: BV455_RS06570

38. Acyl-(acyl carrier protein):phosphate acyltransferase (C18:1) (ACPPAT181)
   H+ + Cis-octadec-11-enoyl-[acyl-carrier protein] (n-C18:1) + Phosphate => Acyl carrier protein + Octadecanoyl-phosphate (n-C18:1)  (cytosol)
   Genes: WP_042407123.1

39. Acyl-phosphate:glycerol-3-phosphate acyltransferase (C18:1) (APG3PAT181)
   Glycerol 3-phosphate + Octadecanoyl-phosphate (n-C18:1) => 1-octadec-11-enoyl-sn-glycerol 3-phosphate + H+ + Phosphate  (cytosol)
   Genes: plsY

40. 1-octadec-7-enoyl-sn-glycerol 3-phosphate O-acyltransferase (n-C18:1) (AGPAT181), EC 2.3.1.51
   1-octadec-11-enoyl-sn-glycerol 3-phosphate + Cis-octadec-11-enoyl-[acyl-carrier protein] (n-C18:1) => Acyl carrier protein + 1,2-dioctadec-11-enoyl-sn-glycerol 3-phosphate  (cytosol)
   Genes: WP_017436764.1

41. CDP-diacylglycerol synthetase (n-C18:1) (DASYN181), EC 2.7.7.41
   CTP + H+ + 1,2-dioctadec-11-enoyl-sn-glycerol 3-phosphate => CDP-1,2-dioctadec-11-enoylglycerol + Diphosphate  (cytosol)
   Genes: BV455_RS12760

42. Phosphatidylglycerol synthase (n-C18:1) (PGSA181), EC 2.7.8.5
   CDP-1,2-dioctadec-11-enoylglycerol + Glycerol 3-phosphate => CMP + H+ + Phosphatidylglycerophosphate (dioctadec-11-enoyl, n-C18:1)  (cytosol)

43. Phosphatidylglycerol phosphate phosphatase (n-C18:1) (PGPP181), EC 3.1.3.27
   H2O + Phosphatidylglycerophosphate (dioctadec-11-enoyl, n-C18:1) => Phosphatidylglycerol (dioctadec-11-enoyl, n-C18:1) + Phosphate  (cytosol)

44. Phosphatidylserine syntase (n-C18:1) (PSSA181), EC 2.7.8.8
   CDP-1,2-dioctadec-11-enoylglycerol + L-Serine => CMP + H+ + Phosphatidylserine (dioctadec-11-enoyl, n-C18:1)  (cytosol)
   Genes: WP_042406331.1

45. Phosphatidylserine decarboxylase (n-C18:1) (PSD181), EC 4.1.1.65
   H+ + Phosphatidylserine (dioctadec-11-enoyl, n-C18:1) => CO2 + Phosphatidylethanolamine (dioctadec-11-enoyl, n-C18:1)  (cytosol)

46. Acylphosphatase (C18:1) (APH181)
   H2O + Octadecanoyl-phosphate (n-C18:1) => 2 H+ + Octadecenoate (n-C18:1) + Phosphate  (cytosol)
   Genes: BV455_RS06570

47. Diacylglycerol kinase (n-C14:0) (DAGK140)
   1,2-Diacyl-sn-glycerol (ditetradecanoyl, n-C14:0) + ATP => ADP + H+ + 1,2-ditetradecanoyl-sn-glycerol 3-phosphate  (cytosol)
   Genes: BV455_RS06890

48. Diacylglycerol kinase (n-C16:0) (DAGK160), EC 2.7.1.107
   1,2-Diacyl-sn-glycerol (dihexadecanoyl, n-C16:0) + ATP => ADP + H+ + 1,2-dihexadecanoyl-sn-glycerol 3-phosphate  (cytosol)
   Genes: BV455_RS06890

49. Diacylglycerol kinase (n-C16:1) (DAGK161)
   1,2-Diacyl-sn-glycerol (dihexadec-9-enoyl, n-C16:1) + ATP => ADP + H+ + 1,2-dihexadec-9-enoyl-sn-glycerol 3-phosphate  (cytosol)
   Genes: BV455_RS06890

50. Diacylglycerol kinase (n-C18:1) (DAGK181)
   1,2-Diacyl-sn-glycerol (dioctadec-11-enoyl, n-C18:1) + ATP => ADP + H+ + 1,2-dioctadec-11-enoyl-sn-glycerol 3-phosphate  (cytosol)
   Genes: BV455_RS06890

51. Lysophospholipase L2 (2-acylglycerophosphoethanolamine, n-C16:0) (LPLIPAL2E160), EC 3.1.1.5
   2-Acyl-sn-glycero-3-phosphoethanolamine (n-C16:0) + H2O => Sn-Glycero-3-phosphoethanolamine + H+ + Hexadecanoate (n-C16:0)  (cytosol)
   Genes: BV455_RS12285

52. Glycerophosphodiester phosphodiesterase (Glycerophosphoethanolamine) (GPDDA2), EC 3.1.4.46
   Sn-Glycero-3-phosphoethanolamine + H2O => Ethanolamine + Glycerol 3-phosphate + H+  (cytosol)
   Genes: BV455_RS14980 or WP_042411249.1

53. Glycerol-3-phosphate acyltransferase (C14:0) (G3PAT140), EC 2.3.1.15
   Glycerol 3-phosphate + Myristoyl-ACP (n-C14:0ACP) => 1-tetradecanoyl-sn-glycerol 3-phosphate + Acyl carrier protein  (cytosol)
   Genes: WP_042407123.1

54. Glycerol-3-phosphate acyltransferase (C16:0) (G3PAT160), EC 2.3.1.15
   Glycerol 3-phosphate + Palmitoyl-ACP (n-C16:0ACP) => 1-hexadecanoyl-sn-glycerol 3-phosphate + Acyl carrier protein  (cytosol)
   Genes: plsY or WP_042407123.1

55. Glycerol-3-phosphate acyltransferase (C16:1) (G3PAT161), EC 2.3.1.15
   Glycerol 3-phosphate + Cis-hexadec-9-enoyl-[acyl-carrier protein] (n-C16:1) => 1-hexadec-9-enoyl-sn-glycerol 3-phosphate + Acyl carrier protein  (cytosol)
   Genes: plsY or WP_042407123.1

56. Glycerol-3-phosphate acyltransferase (C18:0) (G3PAT180), EC 2.3.1.15
   Glycerol 3-phosphate + Octadecanoyl-ACP (n-C18:0ACP) => 1-octadecanoyl-sn-glycerol 3-phosphate + Acyl carrier protein  (cytosol)
   Genes: plsY or WP_042407123.1

57. Glycerol-3-phosphate acyltransferase (C18:1) (G3PAT181), EC 2.3.1.15
   Glycerol 3-phosphate + Cis-octadec-11-enoyl-[acyl-carrier protein] (n-C18:1) => 1-octadec-11-enoyl-sn-glycerol 3-phosphate + Acyl carrier protein  (cytosol)
   Genes: plsY or WP_042407123.1

58. Glycerol-3-phosphate dehydrogenase (NAD) (G3PD1), EC 1.1.1.94
   Glycerol 3-phosphate + NAD+ <=> Dihydroxyacetone phosphate + H+ + NADH  (cytosol)
   Genes: WP_042409801.1 or WP_042411482.1

59. Glycerol 3 phosphate dehydrogenase  menaquinone 7 (G3PD4)
   Glycerol 3-phosphate + Menaquinone 7 => Dihydroxyacetone phosphate + Menaquinol 7  (cytosol)
   Genes: WP_042411533.1

60. Lysophospholipase L2 (2-acylglycerophosphoethanolamine, n-C18:0) (LPLIPAL2E180), EC 3.1.1.5
   2-Acyl-sn-glycero-3-phosphoethanolamine (n-C18:0) + H2O => Sn-Glycero-3-phosphoethanolamine + H+ + Octadecanoate (n-C18:0)  (cytosol)
   Genes: BV455_RS12285

61. Lysophospholipase L2 (2-acylglycerophosphoethanolamine, n-C18:1) (LPLIPAL2E181)
   2-Acyl-sn-glycero-3-phosphoethanolamine (n-C18:1) + H2O => Sn-Glycero-3-phosphoethanolamine + H+ + Octadecenoate (n-C18:1)  (cytosol)

62. Lysophospholipase L2 (2-acylglycerophosphoglycerol, n-C14:0) (LPLIPAL2G140)
   2-Acyl-sn-glycero-3-phosphoglycerol (n-C14:0) + H2O => Glycerophosphoglycerol + H+ + Tetradecanoate (n-C14:0)  (cytosol)

63. Glycerophosphodiester phosphodiesterase (Glycerophosphoglycerol) (GPDDA4), EC 3.1.4.46
   Glycerophosphoglycerol + H2O => Glycerol + Glycerol 3-phosphate + H+  (cytosol)
   Genes: BV455_RS14980 or WP_042411249.1

64. Lysophospholipase L2 (2-acylglycerophosphoglycerol, n-C16:1) (LPLIPAL2G161)
   2-Acyl-sn-glycero-3-phosphoglycerol (n-C16:1) + H2O => Glycerophosphoglycerol + H+ + Hexadecenoate (n-C16:1)  (cytosol)

65. Phosphatidylglycerol phosphate phosphatase (periplasm, n-C14:0) (PGPP140pp)
   H2O + Phosphatidylglycerophosphate (ditetradecanoyl, n-C14:0) => Phosphatidylglycerol (ditetradecanoyl, n-C14:0) + Phosphate  (periplasm)

66. Cardiolipin synthase (periplasmic, n-C14:0) (CLPNS140pp)
   2 Phosphatidylglycerol (ditetradecanoyl, n-C14:0) <=> Cardiolipin (tetratetradecanoyl, n-C14:0) + Glycerol  (periplasm)
   Genes: WP_042411403.1

67. Cardiolipin hydrolase (periplasm, n-C14:0) (CLPNH140pp)
   Cardiolipin (tetratetradecanoyl, n-C14:0) + H2O => H+ + 1,2-ditetradecanoyl-sn-glycerol 3-phosphate + Phosphatidylglycerol (ditetradecanoyl, n-C14:0)  (periplasm)

68. Phosphatidate phosphatase (periplasmic, n-C14:0) (PAPA140pp)
   H2O + 1,2-ditetradecanoyl-sn-glycerol 3-phosphate => 1,2-Diacyl-sn-glycerol (ditetradecanoyl, n-C14:0) + Phosphate  (periplasm)

69. Phospholipase A2 (phosphatidate, n-C14:0) (periplasm) (PLIPA2A140pp), EC 3.1.1.4
   H2O + 1,2-ditetradecanoyl-sn-glycerol 3-phosphate => 1-tetradecanoyl-sn-glycerol 3-phosphate + H+ + Tetradecanoate (n-C14:0)  (periplasm)

70. Lysophospholipase L1 (2-acylglycerophosphotidate, n-C14:0) (periplasm) (LPLIPAL1A140pp), EC 3.1.1.5
   1-tetradecanoyl-sn-glycerol 3-phosphate + H2O => Glycerol 3-phosphate + H+ + Tetradecanoate (n-C14:0)  (periplasm)

71. Phospholipase A1 (phosphatidylglycerol, n-C14:0) (periplasm) (PLIPA1G140pp)
   H2O + Phosphatidylglycerol (ditetradecanoyl, n-C14:0) => 2-Acyl-sn-glycero-3-phosphoglycerol (n-C14:0) + H+ + Tetradecanoate (n-C14:0)  (periplasm)

72. Cardiolipin synthase (periplasmic, n-C16:0) (CLPNS160pp)
   2 Phosphatidylglycerol (dihexadecanoyl, n-C16:0) <=> Cardiolipin (tetrahexadecanoyl, n-C16:0) + Glycerol  (periplasm)
   Genes: WP_042411403.1

73. Cardiolipin hydrolase (periplasm, n-C16:0) (CLPNH160pp)
   Cardiolipin (tetrahexadecanoyl, n-C16:0) + H2O => H+ + 1,2-dihexadecanoyl-sn-glycerol 3-phosphate + Phosphatidylglycerol (dihexadecanoyl, n-C16:0)  (periplasm)

74. Phosphatidate phosphatase (periplasmic, n-C16:0) (PAPA160pp), EC 3.1.3.4
   H2O + 1,2-dihexadecanoyl-sn-glycerol 3-phosphate => 1,2-Diacyl-sn-glycerol (dihexadecanoyl, n-C16:0) + Phosphate  (periplasm)

75. Phospholipase A2 (phosphatidate, n-C16:0) (periplasm) (PLIPA2A160pp), EC 3.1.1.4
   H2O + 1,2-dihexadecanoyl-sn-glycerol 3-phosphate => 1-hexadecanoyl-sn-glycerol 3-phosphate + H+ + Hexadecanoate (n-C16:0)  (periplasm)

76. Lysophospholipase L1 (2-acylglycerophosphotidate, n-C16:0) (periplasm) (LPLIPAL1A160pp), EC 3.1.1.5
   1-hexadecanoyl-sn-glycerol 3-phosphate + H2O => Glycerol 3-phosphate + H+ + Hexadecanoate (n-C16:0)  (periplasm)

77. Cardiolipin synthase (periplasmic, n-C16:1) (CLPNS161pp)
   2 Phosphatidylglycerol (dihexadec-9-enoyl, n-C16:1) <=> Cardiolipin (tetrahexadec-9-enoyl, n-C16:1) + Glycerol  (periplasm)
   Genes: WP_042411403.1

78. Cardiolipin hydrolase (periplasm, n-C16:1) (CLPNH161pp)
   Cardiolipin (tetrahexadec-9-enoyl, n-C16:1) + H2O => H+ + 1,2-dihexadec-9-enoyl-sn-glycerol 3-phosphate + Phosphatidylglycerol (dihexadec-9-enoyl, n-C16:1)  (periplasm)

79. Phosphatidate phosphatase (periplasmic, n-C16:1) (PAPA161pp)
   H2O + 1,2-dihexadec-9-enoyl-sn-glycerol 3-phosphate => 1,2-Diacyl-sn-glycerol (dihexadec-9-enoyl, n-C16:1) + Phosphate  (periplasm)

80. Phospholipase A2 (phosphatidate, n-C16:1) (periplasm) (PLIPA2A161pp)
   H2O + 1,2-dihexadec-9-enoyl-sn-glycerol 3-phosphate => 1-hexadec-9-enoyl-sn-glycerol 3-phosphate + H+ + Hexadecenoate (n-C16:1)  (periplasm)

81. Lysophospholipase L1 (2-acylglycerophosphotidate, n-C16:1) (periplasm) (LPLIPAL1A161pp)
   1-hexadec-9-enoyl-sn-glycerol 3-phosphate + H2O => Glycerol 3-phosphate + H+ + Hexadecenoate (n-C16:1)  (periplasm)

82. Phospholipase A1 (phosphatidylglycerol, n-C16:1) (periplasm) (PLIPA1G161pp)
   H2O + Phosphatidylglycerol (dihexadec-9-enoyl, n-C16:1) => 2-Acyl-sn-glycero-3-phosphoglycerol (n-C16:1) + H+ + Hexadecenoate (n-C16:1)  (periplasm)

83. Cardiolipin synthase (periplasmic, n-C18:1) (CLPNS181pp)
   2 Phosphatidylglycerol (dioctadec-11-enoyl, n-C18:1) <=> Cardiolipin (tetraoctadec-11-enoyl, n-C18:1) + Glycerol  (periplasm)
   Genes: WP_042411403.1

84. Cardiolipin hydrolase (periplasm, n-C18:1) (CLPNH181pp)
   Cardiolipin (tetraoctadec-11-enoyl, n-C18:1) + H2O => H+ + 1,2-dioctadec-11-enoyl-sn-glycerol 3-phosphate + Phosphatidylglycerol (dioctadec-11-enoyl, n-C18:1)  (periplasm)

85. Phosphatidate phosphatase (periplasmic, n-C18:1) (PAPA181pp)
   H2O + 1,2-dioctadec-11-enoyl-sn-glycerol 3-phosphate => 1,2-Diacyl-sn-glycerol (dioctadec-11-enoyl, n-C18:1) + Phosphate  (periplasm)

86. Phospholipase A2 (phosphatidate, n-C18:1) (periplasm) (PLIPA2A181pp)
   H2O + 1,2-dioctadec-11-enoyl-sn-glycerol 3-phosphate => 1-octadec-11-enoyl-sn-glycerol 3-phosphate + H+ + Octadecenoate (n-C18:1)  (periplasm)

87. Lysophospholipase L1 (2-acylglycerophosphotidate, n-C18:1) (periplasm) (LPLIPAL1A181pp)
   1-octadec-11-enoyl-sn-glycerol 3-phosphate + H2O => Glycerol 3-phosphate + H+ + Octadecenoate (n-C18:1)  (periplasm)

88. Phosphatidylglycerol phosphate phosphatase (periplasm, n-C16:1) (PGPP161pp), EC 3.1.3.27
   H2O + Phosphatidylglycerophosphate (dihexadec-9-enoyl, n-C16:1) => Phosphatidylglycerol (dihexadec-9-enoyl, n-C16:1) + Phosphate  (periplasm)

89. Phospholipase A1 (phosphatidylethanolamine, n-C12:0) (periplasm) (PLIPA1E120pp)
   H2O + Phosphatidylethanolamine (didodecanoyl, n-C12:0) => 2-Acyl-sn-glycero-3-phosphoethanolamine (n-C12:0) + Dodecanoate (n-C12:0) + H+  (periplasm)

90. Phospholipase A1 (phosphatidylethanolamine, n-C14:1) (periplasm) (PLIPA1E141pp)
   H2O + Phosphatidylethanolamine (ditetradec-7-enoyl, n-C14:1) => 2-Acyl-sn-glycero-3-phosphoethanolamine (n-C14:1) + H+ + Tetradecenoate (n-C14:1)  (periplasm)

91. Phospholipase A1 (phosphatidylethanolamine, n-C16:0) (periplasm) (PLIPA1E160pp), EC 3.1.1.32
   H2O + Phosphatidylethanolamine (dihexadecanoyl, n-C16:0) => 2-Acyl-sn-glycero-3-phosphoethanolamine (n-C16:0) + H+ + Hexadecanoate (n-C16:0)  (periplasm)

92. Phospholipase A1 (phosphatidylethanolamine, n-C18:0) (periplasm) (PLIPA1E180pp), EC 3.1.1.32
   H2O + Phosphatidylethanolamine (dioctadecanoyl, n-C18:0) => 2-Acyl-sn-glycero-3-phosphoethanolamine (n-C18:0) + H+ + Octadecanoate (n-C18:0)  (periplasm)

93. Phospholipase A1 (phosphatidylethanolamine, n-C18:1) (periplasm) (PLIPA1E181pp)
   H2O + Phosphatidylethanolamine (dioctadec-11-enoyl, n-C18:1) => 2-Acyl-sn-glycero-3-phosphoethanolamine (n-C18:1) + H+ + Octadecenoate (n-C18:1)  (periplasm)

94. Phospholipase A1 (phosphatidylglycerol, n-C12:0) (periplasm) (PLIPA1G120pp)
   H2O + Phosphatidylglycerol (didodecanoyl, n-C12:0) => 2-Acyl-sn-glycero-3-phosphoglycerol (n-C12:0) + Dodecanoate (n-C12:0) + H+  (periplasm)

95. Phospholipase A2 (phosphatidate, n-C18:0) (periplasm) (PLIPA2A180pp), EC 3.1.1.4
   H2O + 1,2-dioctadecanoyl-sn-glycerol 3-phosphate => 1-octadecanoyl-sn-glycerol 3-phosphate + H+ + Octadecanoate (n-C18:0)  (periplasm)

96. Lysophospholipase L1 (2-acylglycerophosphotidate, n-C18:0) (periplasm) (LPLIPAL1A180pp), EC 3.1.1.5
   1-octadecanoyl-sn-glycerol 3-phosphate + H2O => Glycerol 3-phosphate + H+ + Octadecanoate (n-C18:0)  (periplasm)

97. Sulfite reductase (SO3R)
   5 H+ + 3 NADH + Sulfite => 3 H2O + Hydrogen sulfide + 3 NAD+  (cytosol)

Genes: WP_042407123.1, WP_017436764.1, plsY, BV455_RS06570, WP_042411403.1, BV455_RS06890, BV455_RS12760, WP_042409801.1, WP_042411482.1, WP_042411533.1, BV455_RS14980, WP_042411249.1, BV455_RS12285, WP_042406331.1